Organism: Flavobacterium beibuense F44-8. Proteins placed by automatic annotation (unreviewed entries).

Member: galactokinase (EC 2.7.1.6). Genes: galK (Q763_14305, A0A0A2LJ73)
  alpha-D-galactose + ATP = alpha-D-galactose 1-phosphate + ADP + H(+) [RHEA:13553]
Member: UDP-glucose--hexose-1-phosphate uridylyltransferase (EC 2.7.7.12). Genes: Q763_14310 (A0A0A2LH51)
  alpha-D-galactose 1-phosphate + UDP-alpha-D-glucose = alpha-D-glucose 1-phosphate + UDP-alpha-D-galactose [RHEA:13989]
Member: UDP-glucose 4-epimerase (EC 5.1.3.2). Genes: Q763_13395 (A0A0A2LI02)
  UDP-alpha-D-glucose = UDP-alpha-D-galactose [RHEA:22168]

Pathway: galactose metabolism (carbohydrate metabolism) in Flavobacterium beibuense F44-8.
